A KEGG organism pathway
Organism: Methylotuvimicrobium buryatense (Prokaryotes > Bacteria > other Gammaproteobacteria > Methylotuvimicrobium)
Projected from a reference pathway through KEGG orthologs, so not all of it need apply to this organism.

[Reactions]
- Palmitoyl-CoA => Hexadecanoic acid. Palmitoyl-CoA + H2O <=> CoA + Hexadecanoic acid (R01274, EC 3.1.2.2, 3.1.2.-). Catalysed by acyl-CoA thioesterase I: EQU24_00470, EQU24_20355.
- Stearoyl-CoA => Oleoyl-CoA. Stearoyl-CoA + 2 Ferrocytochrome b5 + Oxygen + 2 H+ <=> Oleoyl-CoA + 2 Ferricytochrome b5 + 2 H2O (R02222, EC 1.14.19.1). Catalysed by stearoyl-CoA desaturase (Delta-9 desaturase): EQU24_21120.
- Palmitoyl-CoA => Palmitoleoyl-CoA. Palmitoyl-CoA + 2 Ferrocytochrome b5 + Oxygen + 2 H+ <=> Palmitoleoyl-CoA + 2 Ferricytochrome b5 + 2 H2O (R12173, EC 1.14.19.1). Catalysed by stearoyl-CoA desaturase (Delta-9 desaturase): EQU24_21120.

Name of this pathway: Biosynthesis of unsaturated fatty acids - Methylotuvimicrobium buryatense
KEGG pathway mbur01040
Class: Metabolism > Lipid metabolism
